A KEGG organism pathway
Organism: Globicephala melas (long-finned pilot whale) (Eukaryotes > Animals > Mammals > Artiodactyla)
Projected from a reference pathway through KEGG orthologs, so not all of it need apply to this organism.

## Interactions and regulation (reference wiring, genes placed by orthology)
- DLL4/DLL1/DLL3 activates NOTCH3.
- NOTCH3 activates RBPJL/115839923 [RBPSUH] and the complex of NFKB1 + RELA.
- The complex of NFKB1 + RELA induces expression of IFNG.
- RBPJL/115839923 [RBPSUH] induces expression of TBX21.
- IFNG activates IFNGR1/IFNGR2.
- IFNGR1/IFNGR2 activates STAT1.
- IFNGR1/IFNGR2 binds JAK1/115863861 [JAK2].
- STAT1 induces expression of TBX21, IFNG and IL12RB1/IL12RB2.
- TBX21 induces expression of IFNG and IL12RB1/IL12RB2.
- TBX21 represses expression of IL4.
- TBX21 binds RUNX3.
- IL12A/IL12B activates IL12RB1/IL12RB2.
- IL12RB1/IL12RB2 activates STAT4.
- IL12RB1/IL12RB2 binds 115863861 [JAK2] and TYK2.
- STAT4 induces expression of TBX21, IFNG and IL12RB1/IL12RB2.
- CD4 binds LCK.
- LCK activates ZAP70.
- ZAP70 activates LAT.
- LAT activates PLCG1.
- PLCG1 activates D-myo-Inositol 1,4,5-trisphosphate and Diacylglycerol.
- Diacylglycerol activates PRKCQ.
- PRKCQ indirectly activates CHUK/IKBKB/IKBKG.
- CHUK/IKBKB/IKBKG phosphorylates NFKBIB/NFKBIA.
- Calcium cation activates PPP3CC group (PPP3CC, PPP3CB, PPP3CA, PPP3R1).
- PPP3CC group activates NFATC2/NFATC1/NFATC3 by dephosphorylation.
- NFATC2/NFATC1/NFATC3 induces expression of TBX21, IFNG, IL12RB1/IL12RB2, IL2RA, IL4R, IL4, IL2, IL5 and IL13.
- CD247 binds ZAP70.
- MAPK1/MAPK3 activates FOS by phosphorylation.
- FOS induces expression of TBX21, IFNG, IL12RB1/IL12RB2, IL2RA, IL4R, IL4, IL2, IL5 and IL13.
- NFKB1/RELA dissociates from NFKBIB/NFKBIA.
- NFKB1/RELA induces expression of TBX21, IFNG, IL12RB1/IL12RB2, IL2RA, IL4R, IL4, IL2, IL5 and IL13.
- IL2 activates IL2RA/IL2RB/IL2RG.
- IL2RA/IL2RB/IL2RG activates 115843677 [STAT5A]/115843775 [STAT5B].
- IL2RA/IL2RB/IL2RG binds JAK1/JAK3.
- 115843677 [STAT5A]/115843775 [STAT5B] induces expression of IL2RA, IL4R, IL4 and IL2.
- MAPK11 group (MAPK11, MAPK12, MAPK13, MAPK14) activates JUN by phosphorylation.
- JUN induces expression of TBX21, IFNG, IL12RB1/IL12RB2, IL2RA, IL4R, IL4, IL2, IL5 and IL13.
- MAPK9/MAPK10/MAPK8 activates JUN by phosphorylation.
- IL4 activates IL4R.
- IL4R activates STAT6.
- IL4R binds JAK1/JAK3.
- STAT6 induces expression of IL2RA, IL4R, IL4 and IL2.
- JAG1/JAG2 activates NOTCH1/NOTCH2.
- NOTCH1/NOTCH2 activates RBPJL/115839923 [RBPSUH].
- RBPJL/115839923 [RBPSUH] induces expression of IL4.
- MAF induces expression of IL2RA, IL4R and IL4.

## Genes
- PLCG1 (115845534): (RefSeq) 1-phosphatidylinositol 4,5-bisphosphate phosphodiesterase gamma-1 isoform X1 [K01116; EC 3.1.4.11]
- NFKB1 (115846416): nuclear factor NF-kappa-B p105 subunit [K02580]
- NFKBIB (115862461): NF-kappa-B inhibitor beta [K02581]
- NOTCH1 (115842899): Notch 1 [K02599]
- PPP3CC (115840115): serine/threonine-protein phosphatase 2B catalytic subunit [K04348; EC 3.1.3.16]
- PPP3CB (115856381): serine/threonine-protein phosphatase 2B catalytic subunit [K04348; EC 3.1.3.16]
- PPP3CA (115858048): serine/threonine-protein phosphatase 2B catalytic subunit [K04348; EC 3.1.3.16]
- MAPK1 (115841907): mitogen-activated protein kinase 1/3 [K04371; EC 2.7.11.24]
- MAPK3 (115861165): mitogen-activated protein kinase 1/3 [K04371; EC 2.7.11.24]
- FOS (115839720): (RefSeq) protein c-Fos [K04379]
- MAPK9 (115846189): mitogen-activated protein kinase 8/9/10 (c-Jun N-terminal kinase) [K04440; EC 2.7.11.24]
- MAPK10 (115847309): mitogen-activated protein kinase 8/9/10 (c-Jun N-terminal kinase) [K04440; EC 2.7.11.24]
- MAPK8 (115847633): mitogen-activated protein kinase 8/9/10 (c-Jun N-terminal kinase) [K04440; EC 2.7.11.24]
- MAPK11 (115852631): p38 MAP kinase [K04441; EC 2.7.11.24]
- MAPK12 (115852632): p38 MAP kinase [K04441; EC 2.7.11.24]
- MAPK13 (115860778): p38 MAP kinase [K04441; EC 2.7.11.24]
- MAPK14 (115860779): p38 MAP kinase [K04441; EC 2.7.11.24]
- NFATC1 (115859354): nuclear factor of activated T-cells, cytoplasmic 1 [K04446]
- 115863861: Janus kinase 2 [K04447; EC 2.7.10.2]
- JUN (115860470): transcription factor AP-1 [K04448]
- CHUK (115857890): inhibitor of nuclear factor kappa-B kinase subunit alpha [K04467; EC 2.7.11.10]
- IFNG (115858733): (RefSeq) interferon gamma [K04687]
- NFKBIA (115852219): (RefSeq) NF-kappa-B inhibitor alpha [K04734]
- RELA (115840531): transcription factor p65 [K04735]
- IL12RB1 (115865382): interleukin 12 receptor beta-1 [K05063]
- IL12RB2 (115858242): interleukin 12 receptor beta-2 [K05064]
- IL2RA (115842207): interleukin 2 receptor alpha [K05068]
- IL2RB (115852841): interleukin 2 receptor beta [K05069]
- IL2RG (115849491): interleukin 2 receptor gamma [K05070]
- IL4R (115861126): interleukin 4 receptor [K05071]
- IFNGR1 (115851403): interferon gamma receptor 1 [K05132]
- IFNGR2 (115865779): interferon gamma receptor 2 [K05133]
- IL12A (115844883): (RefSeq) interleukin-12 subunit alpha [K05406]
- IL12B (115844291): (RefSeq) interleukin-12 subunit beta [K05425]
- IL5 (115860157): (RefSeq) interleukin-5 [K05428]
- IL2 (115857330): (RefSeq) interleukin-2 [K05429]
- IL4 (115860150): (RefSeq) interleukin-4 [K05430]
- IL13 (115860156): interleukin 13 [K05435]
- LCK (115860803): lymphocyte cell-specific protein tyrosine kinase [K05856; EC 2.7.10.2]
- DLL4 (115845286): delta [K06051]
- DLL1 (115851220): delta [K06051]
- DLL3 (115862448): delta [K06051]
- JAG1 (115861599): jagged-1 [K06052]
- 115839923: recombining binding protein suppressor of hairless [K06053]
- RBPJL (115845542): recombining binding protein suppressor of hairless [K06053]
- PPP3R1 (115864050): serine/threonine-protein phosphatase 2B regulatory subunit [K06268]
- CD3D (115842830): T-cell surface glycoprotein CD3 delta chain [K06450]
- CD3G (115842841): T-cell surface glycoprotein CD3 gamma chain [K06452]
- CD247 (115863095): CD3Z antigen, zeta polypeptide [K06453]
- CD4 (115841026): T-cell surface glycoprotein CD4 [K06454]
- IKBKB (115840814): inhibitor of nuclear factor kappa-B kinase subunit beta [K07209; EC 2.7.11.10]
- IKBKG (115850280): inhibitor of nuclear factor kappa-B kinase subunit gamma [K07210]
- ZAP70 (115843144): tyrosine-protein kinase ZAP-70 [K07360; EC 2.7.10.2]
- LAT (115861138): linker for activation of T cells family member 1 [K07362]
- MAF (115856992): transcription factor Maf [K09035]
- RUNX3 (115862426): runt-related transcription factor 3 [K09279]
- TBX21 (115843710): T-box protein 21 [K10166]
- JAK1 (115858221): Janus kinase 1 [K11217; EC 2.7.10.2]
- JAK3 (115865389): Janus kinase 3 [K11218; EC 2.7.10.2]
- TYK2 (115865188): non-receptor tyrosine-protein kinase TYK2 [K11219; EC 2.7.10.2]
- STAT1 (115847682): signal transducer and activator of transcription 1 [K11220]
- STAT4 (115847669): signal transducer and activator of transcription 4 [K11222]
- 115843677: signal transducer and activator of transcription 5A [K11223]
- 115843775: signal transducer and activator of transcription 5B [K11224]
- STAT6 (115858569): signal transducer and activator of transcription 6 [K11225]
- NFATC2 (115843233): nuclear factor of activated T-cells, cytoplasmic 2 [K17332]
- NFATC3 (115856910): nuclear factor of activated T-cells, cytoplasmic 3 [K17333]
- PRKCQ (115842216): novel protein kinase C theta type [K18052; EC 2.7.11.13]
- NOTCH2 (115859835): Notch 2 [K20994]
- NOTCH3 (115865456): Notch 3 [K20995]
- JAG2 (115867151): jagged-2 [K21635]

Name of this pathway: Th1 and Th2 cell differentiation - Globicephala melas (long-finned pilot whale)
KEGG pathway gmf04658
Class: Organismal Systems > Immune system
